CTP biosynthesis via de novo pathway in Chitinophaga dinghuensis

Class: Pyrimidine metabolism. Proteins placed by automatic annotation (unreviewed entries).

Sub-pathway: UDP from UMP (UMPK route)
Step 1 of 1: UMP kinase (EC 2.7.4.22). Genes: pyrH (CLV59_102321, A0A327WDZ2)
  UMP + ATP = UDP + ADP [RHEA:24400]

Sub-pathway: CTP from UDP
Step 2 of 2: CTP synthase (glutamine hydrolyzing) (EC 6.3.4.2). Genes: pyrG (CLV59_103203, A0A327W374)
  UTP + L-glutamine + ATP + H2O = CTP + L-glutamate + ADP + phosphate + 2 H(+) [RHEA:26426]
  UTP + NH4(+) + ATP = CTP + ADP + phosphate + 2 H(+) [RHEA:16597]
  L-glutamine + H2O = L-glutamate + NH4(+) [RHEA:15889]
